# Protein translocation > peroxisome > PEX19 insertion system > chaperone component PEX19

Organism: Ceratophyllum demersum
Source: MapMan bin assignment (PLAZA 5.0)

Genes assigned to this bin (2):
- CDE09G1113
- CDE11G1226

Identifier: 23.4.2.1
Parent bin: Protein translocation > peroxisome > PEX19 insertion system
